Dimethylallyl diphosphate biosynthesis in Psilopogon haemacephalus

Class: Isoprenoid biosynthesis. Proteins placed by automatic annotation (unreviewed entries).

Sub-pathway: dimethylallyl diphosphate from isopentenyl diphosphate
Step 1 of 1: isopentenyl-diphosphate Delta-isomerase (EC 5.3.3.2). Genes: Idi1 (PSIHAE_R07787, A0A7K9CKD2)
  isopentenyl diphosphate = dimethylallyl diphosphate [RHEA:23284]
